Organism: Trypanosoma equiperdum. Proteins placed by automatic annotation (unreviewed entries).

Sub-pathway: CDP-diacylglycerol from sn-glycerol 3-phosphate
Step 3 of 3: phosphatidate cytidylyltransferase (EC 2.7.7.41). Genes: TEOVI_000907300 (A0A1G4I4M4)
  a 1,2-diacyl-sn-glycero-3-phosphate + CTP + H(+) = a CDP-1,2-diacyl-sn-glycerol + diphosphate [RHEA:16229]

Pathway: CDP-diacylglycerol biosynthesis (phospholipid metabolism) in Trypanosoma equiperdum.
